One subsystem of EMBL GEMs Sulfurospirillum multivorans DSM 12446, a genome-scale metabolic model of Sulfurospirillum multivorans DSM 12446: 35 reactions and 36 genes.
The model file names no subsystems; reactions are grouped by the subsystem or pathway that their identifiers have in BiGG, VMH, KEGG or MetaCyc, so a group may be only a fragment of its pathway.

reaction | equation | compartment | EC | gene rule | PMID
S-Propane-1,2-diol facilitated transport | (S)-Propane-1,2-diol [extracellular space] ⇌ (S)-Propane-1,2-diol [cytosol] | several | - | - | -
Lacaldehyde reductase (S-propane-1,2-diol forming) | H+ + L-Lactaldehyde + NADH ⇌ (S)-Propane-1,2-diol + NAD+ | cytosol | 1.1.1.77 | WP_025345721.1 | -
Arabinose-5-phosphate isomerase | D-Ribulose 5-phosphate ⇌ D-Arabinose 5-phosphate | cytosol | 5.3.1.13 | WP_025343325.1 | -
Acetaldehyde:ferredoxin oxidoreductase | Acetaldehyde + H2O + Ferredoxin (oxidized form 4:2) → Acetate + 3 H+ + Ferredoxin (reduced form 4:2) | cytosol | - | WP_025345483.1 | -
Butyraldehyde:ferredoxin oxidoreductase | Butanal + H2O + Ferredoxin (oxidized form 4:2) ⇌ Butyrate (n-C4:0) + 3 H+ + Ferredoxin (reduced form 4:2) | cytosol | - | WP_025345483.1 | -
4-methyl-2-oxopentaoate dehydrogenase (ferredoxin) | 4-Methyl-2-oxopentanoate + CoA + Ferredoxin (oxidized form 4:2) ⇌ CO2 + H+ + Isovaleryl-CoA + Ferredoxin (reduced form 4:2) | cytosol | - | - | -
3-methyl-2-oxobutanoate dehydrogenase (ferredoxin) | 3-Methyl-2-oxobutanoate + CoA + Ferredoxin (oxidized form 4:2) ⇌ CO2 + H+ + Isobutyryl-CoA + Ferredoxin (reduced form 4:2) | cytosol | - | - | -
N-acetylmuramate 6-phosphate hydrolase | N-acetylmuramate 6-phosphate + H2O → N-Acetyl-D-glucosamine 6-phosphate + D-Lactate | cytosol | 4.2.1.126 | - | -
Aldehyde dehydrogenase (acetaldehyde, NAD) | Acetaldehyde + H2O + NAD+ → Acetate + 2 H+ + NADH | cytosol | 1.2.1.5 | WP_025346094.1 | -
Aldehyde dehydrogenase (acetaldehyde, NADP) | Acetaldehyde + H2O + NADP+ → Acetate + 2 H+ + NADPH | cytosol | 1.2.1.5 | WP_025346094.1 | -
Aldehyde dehydrogenase (propanal, NADP) | H2O + NADP+ + Propanal → 2 H+ + NADPH + Propionate (n-C3:0) | cytosol | - | WP_025346094.1 | -
Propionate kinase | ADP + Propanoyl phosphate ⇌ ATP + Propionate (n-C3:0) | cytosol | 2.7.2.15 | WP_025344619.1 | -
Aldehyde dehydrogenase (butanal, NAD) | Butanal + H2O + NAD+ → Butyrate (n-C4:0) + 2 H+ + NADH | cytosol | - | - | -
3,5-cyclic-nucleotide phosphodiesterase | H2O + Cyclic diguanosine monophosphate → H+ + 5-Phosphoguanylyl(3->5)guanosine | cytosol | - | WP_025343785.1 or WP_025344358.1 or WP_025344470.1 or WP_025344479.1 or WP_025344488.1 or WP_025344654.1 or WP_025345246.1 or WP_025345252.1 or WP_025345452.1 or WP_025345466.1 | -
Beta-fructofuranosidase | H2O + Sucrose 6-phosphate → D-Fructose + D-Glucose 6-phosphate | cytosol | 3.2.1.26 | WP_038533193.1 | -
Hexokinase (D-fructose:ATP) | ATP + D-Fructose → ADP + D-Fructose 6-phosphate + H+ | cytosol | 2.7.1.4 | - | -
Mannose-6-phosphate isomerase | D-Mannose 6-phosphate ⇌ D-Fructose 6-phosphate | cytosol | 5.3.1.8 | WP_025345570.1 or WP_025345579.1 | -
Xylose isomerase | D-Glucose ⇌ D-Fructose | cytosol | 5.3.1.5 | - | -
Glycerol-3-phosphate dehydrogenase (NADP) | Glycerol 3-phosphate + NADP+ ⇌ Dihydroxyacetone phosphate + H+ + NADPH | cytosol | 1.1.1.94 | WP_025344536.1 | -
A-galactosidase (melibiose) | H2O + Melibiose → D-Galactose + D-Glucose | cytosol | 3.2.1.22 | - | -
Galactokinase | ATP + D-Galactose ⇌ ADP + Alpha-D-Galactose 1-phosphate + H+ | cytosol | 2.7.1.6 | - | -
Lactaldehyde dehydrogenase | H2O + L-Lactaldehyde + NAD+ → 2 H+ + L-Lactate + NADH | cytosol | 1.2.1.22 | WP_025344369.1 or WP_025346094.1 | -
Phenylacetate-CoA ligase | ATP + CoA + Phenylacetic acid → AMP + Phenylacetyl-CoA + Diphosphate | cytosol | 6.2.1.30 | WP_025345202.1 or WP_038533918.1 | -
Phosphoglycolate phosphatase | 2-Phosphoglycolate + H2O → Glycolate + Phosphate | cytosol | 3.1.3.18 | WP_025345714.1 or WP_025345749.1 | -
Phosphomannomutase | D-Mannose 1-phosphate ⇌ D-Mannose 6-phosphate | cytosol | 5.4.2.8 | WP_025345575.1 | -
Propanal:ferredoxin oxidoreductase | H2O + Propanal + Ferredoxin (oxidized form 4:2) → 3 H+ + Propionate (n-C3:0) + Ferredoxin (reduced form 4:2) | cytosol | - | WP_025345483.1 | -
Phosphate acetyltransferase | Phosphate + Propanoyl-CoA → CoA + Propanoyl phosphate | cytosol | 2.3.1.8 | WP_025344618.1 | -
Sucrose hydrolyzing enzyme | H2O + Sucrose → D-Fructose + D-Glucose | cytosol | 3.2.1.48 | WP_038533193.1 | -
L(+)-tartrate dehydratase | L-tartrate → H2O + Oxaloacetate | cytosol | 4.2.1.32 | WP_025343228.1 and WP_025343229.1 | -
2-methylcitrate synthase | H2O + Oxaloacetate + Propanoyl-CoA → 2-Methylcitrate + CoA + H+ | cytosol | 2.3.3.5 | WP_025345301.1 | -
2-methylcitrate dehydratase | 2-Methylcitrate → Cis-2-Methylaconitate + H2O | cytosol | 4.2.1.79 | WP_025345302.1 | -
2-methylisocitrate dehydratase | Cis-2-Methylaconitate + H2O ⇌ Methylisocitrate | cytosol | 4.2.1.99 | WP_025344730.1 | -
Methylisocitrate lyase | Methylisocitrate ⇌ Pyruvate + Succinate | cytosol | 4.1.3.30 | WP_025345300.1 | -
Taurine dioxygenase | 2-Oxoglutarate + O2 + Taurine → Aminoacetaldehyde + CO2 + H+ + Sulfite + Succinate | cytosol | 1.14.11.17 | - | -
UDPglucose 4-epimerase | UDPglucose ⇌ UDPgalactose | cytosol | 5.1.3.2 | WP_025345559.1 or WP_025345564.1 or WP_025345651.1 or WP_025346224.1 | -

Subsystem: Alternate Carbon Metabolism